# Protein modification > phosphorylation > protein tyrosine phosphatase (PTP) superfamily

Organism: Aegilops tauschii
Source: MapMan bin assignment (PLAZA 5.0)

Protein modification > phosphorylation > protein tyrosine phosphatase (PTP) superfamily > classical PTP phosphatase (2):
- AET2Gv20439300
- AET4Gv20197800

Protein modification > phosphorylation > protein tyrosine phosphatase (PTP) superfamily > PTP phosphatase (LMW) (1):
AET7Gv20674400

Protein modification > phosphorylation > protein tyrosine phosphatase (PTP) superfamily > PTP phosphatase (SSU72) (1):
AET5Gv20332400

Protein modification > phosphorylation > protein tyrosine phosphatase (PTP) superfamily > atypical PTP phosphatase (PFA-DSP) (3):
- AET5Gv20417500
- AET6Gv20802400
- AET7Gv20440300

Identifier: 18.4.24
Parent bin: Protein modification > phosphorylation
Child terms with annotated genes: Protein modification > phosphorylation > protein tyrosine phosphatase (PTP) superfamily > classical PTP phosphatase (2); Protein modification > phosphorylation > protein tyrosine phosphatase (PTP) superfamily > PTP phosphatase (LMW) (1); Protein modification > phosphorylation > protein tyrosine phosphatase (PTP) superfamily > PTP phosphatase (SSU72) (1); Protein modification > phosphorylation > protein tyrosine phosphatase (PTP) superfamily > atypical PTP phosphatase (PFA-DSP) (3)
